Lipoate biosynthesis in Flavihumibacter rivuli IMCC34838

Genome GCF_018595685.2 (Bacteroidota); 2 of 3 orthologous groups present.

- LipA, Lipoate synthase (COG0320; EC 2.8.1.8): KJS94_RS05085 (WP_214446233.1, 313 aa)
  [[Fe-S] cluster scaffold protein carrying a second [4Fe-4S](2+) cluster] + N(6)-octanoyl-L-lysyl-[protein] + 2 oxidized [2Fe-2S]-[ferredoxin] + 2 S-adenosyl-L-methionine + 4 H(+) = [[Fe-S] cluster scaffold protein] + N(6)-[(R)-dihydrolipoyl]-L-lysyl-[protein] + 4 Fe(3+) + 2 hydrogen sulfide + 2 5'-deoxyadenosine + 2 L-methionine + 2 reduced [2Fe-2S]-[ferredoxin]
- LipB, Lipoate-protein ligase B (COG0321; EC 2.3.1.181): KJS94_RS03670 (WP_214449034.1, 237 aa)
  octanoyl-[ACP] + L-lysyl-[protein] = N(6)-octanoyl-L-lysyl-[protein] + holo-[ACP] + H(+)
Not found in this genome: LplA (COG0095)
